Pathway: Cationic antimicrobial peptide (CAMP) resistance - Leptolyngbya boryana
KEGG pathway lbo01503
Organism: Leptolyngbya boryana (Prokaryotes > Bacteria > Cyanobacteriota > Leptolyngbya)
Genes are placed on KEGG's reference pathway by orthology. The organism may not use every step.
Class: Human Diseases > Drug resistance: antimicrobial

## Interactions and regulation (reference wiring, genes placed by orthology)
  Key: -> activation, -| inhibition, => induced expression, =| repressed expression, --- binding, -+- dissociation, ..> indirect effect, -/- lost interaction, ... state change.
  LBWT_11830 [acrA]/LBWT_49010 [acrA]/LBWT_53410 [acrA] --- LBWT_11840 [acrB]/LBWT_49020 [acrB]/LBWT_53400 [acrB]
  LBWT_11750 [lpxA] -> KDO2-lipid A

## Genes
  LBWT_31070: N-acetylmuramoyl-L-alanine amidase [K01448; EC 3.5.1.28]
  LBWT_48330: cell wall hydrolase/autolysin [K01448; EC 3.5.1.28]
  LBWT_13200: hypothetical protein [K19236]
  LBWT_11830: efflux transporter, RND family, MFP subunit [K03585]
  LBWT_49010: RND family efflux transporter MFP subunit [K03585]
  LBWT_53410: RND family efflux transporter, MFP subunit [K03585]
  LBWT_11840: cation/multidrug efflux pump [K18138]
  LBWT_49020: cation/multidrug efflux pump [K18138]
  LBWT_53400: hydrophobe/amphiphile efflux-1 (HAE1) family transporter [K18138]
  LBWT_11750: acyl-(acyl-carrier-protein)--UDP-N-acetylglucosamine O-acyltransferase [K00677; EC 2.3.1.129]
  LBWT_21780: hypothetical protein [K14205; EC 2.3.2.3]
